A KEGG organism pathway
Organism: Metamycoplasma equirhinis (Prokaryotes > Bacteria > Mycoplasmatota > Metamycoplasma)
Genes are placed on KEGG's reference pathway by orthology. The organism may not use every step.

[Genes]
atpA_1 (JPM7_3650): F0F1 ATP synthase subunit alpha [K02111; EC 7.1.2.2, 7.2.2.1]
atpA_2 (JPM7_4010): F0F1 ATP synthase subunit alpha [K02111; EC 7.1.2.2, 7.2.2.1]
atpA_3 (JPM7_4780): ATP synthase subunit alpha [K02111; EC 7.1.2.2, 7.2.2.1]
atpD_1 (JPM7_3660): F0F1 ATP synthase subunit beta [K02112; EC 7.1.2.2, 7.2.2.1]
atpD_2 (JPM7_4000): F0F1 ATP synthase subunit beta [K02112; EC 7.1.2.2, 7.2.2.1]
atpD_3 (JPM7_4800): ATP synthase subunit beta [K02112; EC 7.1.2.2, 7.2.2.1]
atpG (JPM7_4790): ATP synthase gamma chain [K02115]
JPM7_4770: hypothetical protein [K02113]
atpB (JPM7_4740): F0F1 ATP synthase subunit A [K02108]
atpF (JPM7_4760): ATP synthase subunit b [K02109]
JPM7_4750: hypothetical protein [K02110]
ppa (JPM7_3290): inorganic pyrophosphatase [K01507; EC 3.6.1.1]

The pathway described above: Oxidative phosphorylation - Metamycoplasma equirhinis
KEGG pathway meqr00190
Class: Metabolism > Energy metabolism
